# Carbohydrate metabolism > starch metabolism

Organism: Solanum lycopersicum
Source: MapMan bin assignment (MapMan store resource 539)

Carbohydrate metabolism > starch metabolism > granule initiation (5):
LOC101254994, LOC101265150, Solyc01g010470, MFP1, LOC101260965

Carbohydrate metabolism > starch metabolism > biosynthesis (18):
AGP-S2 AgpL1 agpL3 GBSS1 GPI1 LOC100316881 LOC100316882 LOC101249741 LOC101250336 LOC101252941 LOC101255049 LOC101258151 LOC101259221 LOC101267287 LOC101268012 LOC101268420 LOC543968 Solyc12g011120

Carbohydrate metabolism > starch metabolism > degradation (30):
BAM1, bmy3, GWD, LOC101244113, LOC101248295, LOC101250886, LOC101250983, LOC101253841, LOC101254670, LOC101255492, LOC101257179, LOC101257661, LOC101261407, LOC101261874, LOC101263849, LOC101266501, pGlcT1, PHO1a, ptpkis1, Solyc02g066950, Solyc04g078930, Solyc06g009220, Solyc06g050230, Solyc08g007130, Solyc08g077530,
Solyc11g008040, Solyc11g008050, Solyc12g062250, Solyc12g062260, Solyc12g094570

Identifier: 3.2
Parent bin: Carbohydrate metabolism
Child terms with annotated genes: Carbohydrate metabolism > starch metabolism > granule initiation (5); Carbohydrate metabolism > starch metabolism > biosynthesis (18); Carbohydrate metabolism > starch metabolism > degradation (30)
